One subsystem of phaeogem Hapterophycus canaliculatus MALE, a genome-scale metabolic model of Hapterophycus canaliculatus: 4 reactions and 28 genes.

- malonyl-CoA + linoleoyl-CoA + H+ => (11Z,14Z)-3-oxoicosadienoyl-CoA + CO2 + CoA in the cytosol. RXN-16094, encoded by (H_canaliculatus_M_contigs49158_1_1 and H_canaliculatus_M_contigs40296_1_1 and H_canaliculatus_M_contigs29250_1_1) or (H_canaliculatus_M_contigs3204_4_1) or (H_canaliculatus_M_contigs865_1_1) or (H_canaliculatus_M_contigs48079_1_1) or (H_canaliculatus_M_contigs1052_1_1) or (H_canaliculatus_M_contigs37424_1_1) or (H_canaliculatus_M_contigs49158_1_1 and H_canaliculatus_M_contigs29250_1_1) or (H_canaliculatus_M_contigs36392_1_1) or (H_canaliculatus_M_contigs1052_1_1 and H_canaliculatus_M_contigs37424_1_1) or (H_canaliculatus_M_contigs29250_1_1) or (H_canaliculatus_M_contigs40296_1_1) or (H_canaliculatus_M_contigs36392_1_1 and H_canaliculatus_M_contigs32535_1_1) or (H_canaliculatus_M_contigs49158_1_1) or (H_canaliculatus_M_contigs39034_1_1) or (H_canaliculatus_M_contigs32535_1_1) or (H_canaliculatus_M_contigs49158_1_1 and H_canaliculatus_M_contigs29250_1_1 and H_canaliculatus_M_contigs40296_1_1 and H_canaliculatus_M_contigs36392_1_1 and H_canaliculatus_M_contigs32535_1_1) or (H_canaliculatus_M_contigs39868_1_1 and H_canaliculatus_M_contigs56031_1_1).
- (11Z,14Z)-3-oxoicosadienoyl-CoA + NADPH + H+ => NADP+ + (3R,11Z,14Z)-3-hydroxyicosadienoyl-CoA in the cytosol. RXN-16095, encoded by (H_canaliculatus_M_contigs1487_1_1) or (H_canaliculatus_M_contigs13442_2_1).
- (3R,11Z,14Z)-3-hydroxyicosadienoyl-CoA => (2E,11Z,14Z)-icosatrienoyl-CoA + H2O in the cytosol. RXN-16096, encoded by (H_canaliculatus_M_contigs54160_2_1) or (H_canaliculatus_M_contigs14387_2_1) or (H_canaliculatus_M_contigs14387_1_1) or (H_canaliculatus_M_contigs36050_1_1) or (H_canaliculatus_M_contigs12831_1_1) or (H_canaliculatus_M_contigs13091_1_1).
- (2E,11Z,14Z)-icosatrienoyl-CoA + NADPH + H+ => (11Z,14Z)-icosadienoyl-CoA + NADP+ in the cytosol. RXN-16097, encoded by (H_canaliculatus_M_contigs23717_1_1 and H_canaliculatus_M_contigs48144_1_1) or (H_canaliculatus_M_contigs42474_1_1 and H_canaliculatus_M_contigs38296_1_1 and H_canaliculatus_M_contigs7204_1_1 and H_canaliculatus_M_contigs58058_1_1 and H_canaliculatus_M_contigs13299_1_1) or (H_canaliculatus_M_contigs23717_1_1) or (H_canaliculatus_M_contigs48144_1_1).

Subsystem: sciadonate biosynthesis